Organism: Streptomyces qaidamensis. Proteins placed by automatic annotation (unreviewed entries).

Member: cytochrome-c oxidase (EC 7.1.1.9). Genes: A4E84_08810 (A0A143BWG1), A4E84_11135 (A0A143BXS9), A4E84_03360 (A0A143CCM0), A4E84_38005 (A0A143CE53)
  4 Fe(II)-[cytochrome c] + O2 + 8 H(+)(in) = 4 Fe(III)-[cytochrome c] + 2 H2O + 4 H(+)(out) [RHEA:11436]

Pathway: oxidative phosphorylation (energy metabolism) in Streptomyces qaidamensis.
